One subsystem of 16bestgem Desmarestia herbacea MALE, a genome-scale metabolic model of Desmarestia herbacea: 3 reactions and 7 genes.

reaction | equation | compartment | EC | gene rule | PMID
GTP 7,8-8,9-dihydrolase (pyrophosphate-forming) | 4 H2O + GTP -> formate + 3 H+ + 2 phosphate + 2,5-diamino-6-(5-phospho-D-ribosylamino)pyrimidin-4(3H)-one | cytosol | - | (D_herbacea_M_contig69_14073_1) or (D_herbacea_M_contig115_1256_1) or (D_herbacea_M_contig129_1883_1) or (D_herbacea_M_contig49_11652_1) or (D_herbacea_M_contig61_13462_1) or (D_herbacea_M_contig63_13598_1) | -
2-Amino-4-hydroxy-6-(D-erythro-1,2,3-trihydroxypropyl)-7,8- | D-erythro-7,8-dihydroneopterin -> glycolaldehyde + 6-(hydroxymethyl)-7,8-dihydropterin | cytosol | - | D_herbacea_M_contig23_6136_1 | -
ATP:2-amino-4-hydroxy-6-hydroxymethyl-7,8-dihydropteridine | ATP + 6-(hydroxymethyl)-7,8-dihydropterin -> H+ + (7,8-dihydropterin-6-yl)methyl diphosphate + AMP | cytosol | - | D_herbacea_M_contig23_6136_1 | -

Genes: D_herbacea_M_contig69_14073_1, D_herbacea_M_contig115_1256_1, D_herbacea_M_contig129_1883_1, D_herbacea_M_contig49_11652_1, D_herbacea_M_contig61_13462_1, D_herbacea_M_contig63_13598_1, D_herbacea_M_contig23_6136_1

Subsystem: 6-hydroxymethyl-dihydropterin diphosphate biosynthesis III (Chlamydia)